Phenylacetate degradation in Propionispora hippei DSM 15287

Class: Aromatic compound metabolism. Proteins placed by automatic annotation (unreviewed entries).

Member: phenylacetate--CoA ligase (EC 6.2.1.30). Genes: SAMN02745170_03168 (A0A1M6LNQ7)
  2-phenylacetate + ATP + CoA = phenylacetyl-CoA + AMP + diphosphate [RHEA:20956]
